Urea cycle in Haloferax litoreum

Class: Nitrogen metabolism. Proteins placed by automatic annotation (unreviewed entries).

Sub-pathway: L-ornithine and urea from L-arginine
Step 1 of 1: arginase (EC 3.5.3.1). Genes: rocF (GJR96_12515, A0A6A8GM62)
  L-arginine + H2O = urea + L-ornithine [RHEA:20569]
